# Folate biosynthesis - Jeotgalibaca ciconiae
KEGG pathway jeh00790
Organism: Jeotgalibaca ciconiae (Prokaryotes > Bacteria > Bacilli > Jeotgalibaca)
Projected from a reference pathway through KEGG orthologs, so not all of it need apply to this organism.
Class: Metabolism > Metabolism of cofactors and vitamins

Reactions:
  Dihydropteroate => Dihydrofolate. ATP + Dihydropteroate + L-Glutamate <=> ADP + Orthophosphate + Dihydrofolate (R02237, EC 6.3.2.12, 6.3.2.17). Catalysed by dihydrofolate synthase / folylpolyglutamate synthase: EJN90_10965.
  Dihydrofolate <=> Tetrahydrofolate. Tetrahydrofolate + NAD+ <=> Dihydrofolate + NADH + H+ (R00936, EC 1.5.1.3). Catalysed by dihydrofolate reductase: EJN90_12305.
  Dihydrofolate <=> Tetrahydrofolate. Tetrahydrofolate + NADP+ <=> Dihydrofolate + NADPH + H+ (R00939, EC 1.5.1.3). Catalysed by dihydrofolate reductase: EJN90_12305.
  GTP => 2,5-Diamino-6-(5-phospho-D-ribosylamino)pyrimidin-4(3H)-one. GTP + 4 H2O <=> Formate + 2,5-Diamino-6-(5-phospho-D-ribosylamino)pyrimidin-4(3H)-one + 2 Orthophosphate (R00425, EC 3.5.4.25). Catalysed by 3,4-dihydroxy 2-butanone 4-phosphate synthase / GTP cyclohydrolase II: EJN90_03270.
  Dihydrofolate <=> Folate. Dihydrofolate + NAD+ <=> Folate + NADH + H+ (R02235, EC 1.5.1.3). Catalysed by dihydrofolate reductase: EJN90_12305.
  Folate => Tetrahydrofolate. Tetrahydrofolate + 2 NAD+ <=> Folate + 2 NADH + 2 H+ (R00937, EC 1.5.1.3). Catalysed by dihydrofolate reductase: EJN90_12305.
  Tetrahydrofolate <=> THF-L-glutamate. ATP + Tetrahydrofolate + L-Glutamate <=> ADP + Orthophosphate + THF-L-glutamate (R00942, EC 6.3.2.17). Catalysed by dihydrofolate synthase / folylpolyglutamate synthase: EJN90_10965.
  Folate => Tetrahydrofolate. Tetrahydrofolate + 2 NADP+ <=> Folate + 2 NADPH + 2 H+ (R00940, EC 1.5.1.3). Catalysed by dihydrofolate reductase: EJN90_12305.
  Dihydrofolate <=> Folate. Dihydrofolate + NADP+ <=> Folate + NADPH + H+ (R02236, EC 1.5.1.3). Catalysed by dihydrofolate reductase: EJN90_12305.
  7,8-Dihydrobiopterin => Tetrahydrobiopterin. Tetrahydrobiopterin + NADP+ <=> 7,8-Dihydrobiopterin + NADPH + H+ (R11765, EC 1.5.1.3). Catalysed by dihydrofolate reductase: EJN90_12305.
  THF-polyglutamate <=> THF-polyglutamate. ATP + THF-polyglutamate(n) + L-Glutamate <=> ADP + Orthophosphate + THF-polyglutamate(n+1) (R04241, EC 6.3.2.17). Catalysed by dihydrofolate synthase / folylpolyglutamate synthase: EJN90_10965.
